Adenosylcobalamin biosynthesis in Paenibacillus typhae

Class: Cofactor biosynthesis. Proteins placed by automatic annotation (unreviewed entries).

Sub-pathway: cob(II)yrinate a,c-diamide from sirohydrochlorin (anaerobic route)
Step 6 of 10: cobalt-precorrin-5B (C(1))-methyltransferase (EC 2.1.1.195). Genes: cbiD (SAMN05216192_107179, A0A1G8MPR8)
  Co-precorrin-5B + S-adenosyl-L-methionine = Co-precorrin-6A + S-adenosyl-L-homocysteine [RHEA:26285]
Step 10 of 10: cobyrinate a,c-diamide synthase (glutamine-hydrolyzing) (EC 6.3.5.11). Genes: cbiA (SAMN05216192_107174, A0A1G8MPH0)
  cob(II)yrinate + 2 L-glutamine + 2 ATP + 2 H2O = cob(II)yrinate a,c diamide + 2 L-glutamate + 2 ADP + 2 phosphate + 2 H(+) [RHEA:26289]

Sub-pathway: adenosylcobalamin from cob(II)yrinate a,c-diamide
Step 2 of 7: corrinoid adenosyltransferase (EC 2.5.1.17). Genes: SAMN05216192_107195 (A0A1G8MRS5)
  2 cob(II)alamin + reduced [electron-transfer flavoprotein] + 2 ATP = 2 adenosylcob(III)alamin + 2 triphosphate + oxidized [electron-transfer flavoprotein] + 3 H(+) [RHEA:28671]
  2 cob(II)yrinate a,c diamide + reduced [electron-transfer flavoprotein] + 2 ATP = 2 adenosylcob(III)yrinate a,c-diamide + 2 triphosphate + oxidized [electron-transfer flavoprotein] + 3 H(+) [RHEA:11528]
Step 5 of 7: adenosylcobinamide-phosphate guanylyltransferase (EC 2.7.7.62); adenosylcobinamide kinase (EC 2.7.1.156). Genes: SAMN05216192_1548 (A0A1G9EM20)
  adenosylcob(III)inamide phosphate + GTP + H(+) = adenosylcob(III)inamide-GDP + diphosphate [RHEA:22712]
  adenosylcob(III)inamide + GTP = adenosylcob(III)inamide phosphate + GDP + H(+) [RHEA:15765]
  adenosylcob(III)inamide + ATP = adenosylcob(III)inamide phosphate + ADP + H(+) [RHEA:15769]
Step 7 of 7: adenosylcobinamide-GDP ribazoletransferase (EC 2.7.8.26). Genes: cobS (SAMN05216192_1547, A0A1G9ELX3)
  alpha-ribazole + adenosylcob(III)inamide-GDP = adenosylcob(III)alamin + GMP + H(+) [RHEA:16049]
  alpha-ribazole 5'-phosphate + adenosylcob(III)inamide-GDP = adenosylcob(III)alamin 5'-phosphate + GMP + H(+) [RHEA:23560]

Not placed at a step:
Member: threonine-phosphate decarboxylase (EC 4.1.1.81). Genes: SAMN05216192_15418 (A0A1G9EN31)
  O-phospho-L-threonine + H(+) = (R)-1-aminopropan-2-yl phosphate + CO2 [RHEA:11492]
Other members. Genes: SAMN05216192_107177 (A0A1G8MPI4), SAMN05216192_107178 (A0A1G8MPM1), SAMN05216192_107176 (A0A1G8MPP5), SAMN05216192_107181 (A0A1G8MQ56), SAMN05216192_107180 (A0A1G8MQG8), SAMN05216192_107182 (A0A1G8MQL6), cbiN (SAMN05216192_107185, A0A1G8MQY5), cbiM (SAMN05216192_107186, A0A1G8MR21), cobQ (SAMN05216192_1546, A0A1G9ELY7), cobD (SAMN05216192_15416, A0A1G9EMN6)
